Pentose phosphate pathway in Microbulbifer rhizosphaerae

Class: Carbohydrate degradation. Proteins placed by automatic annotation (unreviewed entries).

Sub-pathway: D-ribose 5-phosphate from D-ribulose 5-phosphate (non-oxidative stage)
Step 1 of 1: ribose-5-phosphate isomerase (EC 5.3.1.6). Genes: rpiA (FHS09_002964, A0A7W4WDC7)
  aldehydo-D-ribose 5-phosphate = D-ribulose 5-phosphate [RHEA:14657]

Sub-pathway: D-glyceraldehyde 3-phosphate and beta-D-fructose 6-phosphate from D-ribose 5-phosphate and D-xylulose 5-phosphate (non-oxidative stage)
Step 2 of 3: transaldolase (EC 2.2.1.2). Genes: tal (FHS09_002757, A0A7W4WD10)
  D-sedoheptulose 7-phosphate + D-glyceraldehyde 3-phosphate = D-erythrose 4-phosphate + beta-D-fructose 6-phosphate [RHEA:17053]

Sub-pathway: D-ribulose 5-phosphate from D-glucose 6-phosphate (oxidative stage)
Step 1 of 3: glucose-6-phosphate dehydrogenase (NADP(+)) (EC 1.1.1.49); glucose-6-phosphate dehydrogenase [NAD(P)(+)] (EC 1.1.1.363). Genes: zwf (FHS09_000120, A0A7W4W8A3)
  D-glucose 6-phosphate + NADP(+) = 6-phospho-D-glucono-1,5-lactone + NADPH + H(+) [RHEA:15841]
Step 2 of 3: 6-phosphogluconolactonase (EC 3.1.1.31). Genes: pgl (FHS09_000121, A0A7W4Z8M9)
  6-phospho-D-glucono-1,5-lactone + H2O = 6-phospho-D-gluconate + H(+) [RHEA:12556]
Step 3 of 3: phosphogluconate dehydrogenase (NADP(+)-dependent, decarboxylating) (EC 1.1.1.44). Genes: FHS09_001151 (A0A7W4WB54)
  6-phospho-D-gluconate + NADP(+) = D-ribulose 5-phosphate + CO2 + NADPH [RHEA:10116]
